DTDP-L-rhamnose biosynthesis in Candidatus Methylospira mobilis

Class: Carbohydrate biosynthesis. Proteins placed by automatic annotation (unreviewed entries).

Member: dTDP-4-dehydrorhamnose 3,5-epimerase (EC 5.1.3.13). Genes: rfbC (F6R98_01255, A0A5Q0BHW5)
  dTDP-4-dehydro-6-deoxy-alpha-D-glucose = dTDP-4-dehydro-beta-L-rhamnose [RHEA:16969]
Member: dTDP-4-dehydrorhamnose reductase (EC 1.1.1.133). Genes: rfbD (F6R98_14190, A0A5Q0BJ92)
  dTDP-beta-L-rhamnose + NADP(+) = dTDP-4-dehydro-beta-L-rhamnose + NADPH + H(+) [RHEA:21796]
